ELAVL4: predicted functional interactions
Reactome functional interaction network. Organism: Homo sapiens.

- ELAVL4 has a predicted functional interaction (classifier score) with ADARB1 (0.89), CELF2 (0.89), HNRNPA3 (0.89), HNRNPR (0.91), SYNCRIP (0.89).